Organism: Carica papaya
Source: MapMan bin assignment (PLAZA 5.0)

Genes assigned to this bin (1):
- Cpa.g.sc173.16

MapMan bin: Protein translocation > chloroplast > inner envelope TIC translocation system > translocation channel (Tic110)
Identifier: 23.1.3.2
Parent bin: Protein translocation > chloroplast > inner envelope TIC translocation system
